Organism: Rattus norvegicus (translated from human by orthology)

Regulation collected from pathway and interaction resources:
- Nr5a1 (Steroidogenic factor 1) induces transcription of [this gene product] [ExTRI, NTNU.Curated; PMID 12606342, 21412441]
- A0A0G2JSI8 regulates transcription of [this gene product] [HTRIdb; PMID 20610535]
- Binding partners, no direction known: Actl7a [HINT, HPRD, IntAct, Lit-BM-17, SPIKE; PMID 12571287, 21278383, 12695497, 16189514]; Actn1 [Adhesome, HPRD, SPIKE, Wang; PMID 12695497, 16713569]; Sptan1 [HPRD, SPIKE; PMID 15656790]; Tln1 [Adhesome, HPRD, Wang; PMID 12571287, 12695497]; Vasp [Adhesome, HPRD, SPIKE, Wang; PMID 12571287, 12695497, 16189514]; Zyx [Adhesome, HPRD, Wang; PMID 12571287, 12695497]

Target: Tes
Identifier: Q2LAP6
Protein name: Testin